3-deoxy-D-manno-octulosonate biosynthesis in Chitinophaga fulva

Class: Carbohydrate biosynthesis. Proteins placed by automatic annotation (unreviewed entries).

Sub-pathway: 3-deoxy-D-manno-octulosonate from D-ribulose 5-phosphate
Step 2 of 3: 3-deoxy-8-phosphooctulonate synthase (EC 2.5.1.55). Genes: kdsA (HHL17_10180, A0A848GNQ1)
  D-arabinose 5-phosphate + phosphoenolpyruvate + H2O = 3-deoxy-alpha-D-manno-2-octulosonate-8-phosphate + phosphate [RHEA:14053]
